# Chromatin organisation > post-translational histone modification > histone lysine methylation > class-I histone methyltransferase activities > PRC2 histone methylation complex > VRN/FIS/EMF core subcomplexes

Organism: Selaginella moellendorffii
Source: MapMan bin assignment (PLAZA 5.0)

Chromatin organisation > post-translational histone modification > histone lysine methylation > class-I histone methyltransferase activities > PRC2 histone methylation complex > VRN/FIS/EMF core subcomplexes > component MSI1 (1):
- SMO196G0209

Chromatin organisation > post-translational histone modification > histone lysine methylation > class-I histone methyltransferase activities > PRC2 histone methylation complex > VRN/FIS/EMF core subcomplexes > component FIE (1):
SMO347G0342

Chromatin organisation > post-translational histone modification > histone lysine methylation > class-I histone methyltransferase activities > PRC2 histone methylation complex > VRN/FIS/EMF core subcomplexes > component EMF2/VRN2/FIS2 (1):
- SMO111G0164

Chromatin organisation > post-translational histone modification > histone lysine methylation > class-I histone methyltransferase activities > PRC2 histone methylation complex > VRN/FIS/EMF core subcomplexes > catalytic component CLF/SWN/MEA (2):
- SMO200G0157
- SMO338G0016

Identifier: 12.3.3.2.1.1
Parent bin: Chromatin organisation > post-translational histone modification > histone lysine methylation > class-I histone methyltransferase activities > PRC2 histone methylation complex
Child terms with annotated genes: Chromatin organisation > post-translational histone modification > histone lysine methylation > class-I histone methyltransferase activities > PRC2 histone methylation complex > VRN/FIS/EMF core subcomplexes > component MSI1 (1); Chromatin organisation > post-translational histone modification > histone lysine methylation > class-I histone methyltransferase activities > PRC2 histone methylation complex > VRN/FIS/EMF core subcomplexes > component FIE (1); Chromatin organisation > post-translational histone modification > histone lysine methylation > class-I histone methyltransferase activities > PRC2 histone methylation complex > VRN/FIS/EMF core subcomplexes > component EMF2/VRN2/FIS2 (1); Chromatin organisation > post-translational histone modification > histone lysine methylation > class-I histone methyltransferase activities > PRC2 histone methylation complex > VRN/FIS/EMF core subcomplexes > catalytic component CLF/SWN/MEA (2)
